Organism: Blastomonas natatoria. Proteins placed by automatic annotation (unreviewed entries).

Sub-pathway: D-alanine from L-alanine
Step 1 of 1: alanine racemase (EC 5.1.1.1). Genes: C7451_11746 (A0A2V3UQK3)
  L-alanine = D-alanine [RHEA:20249]

Pathway: D-alanine biosynthesis (amino-acid biosynthesis) in Blastomonas natatoria.
